Menaquinone biosynthesis in Streptomyces malaysiensis

Class: Quinol/quinone metabolism. Proteins placed by automatic annotation (unreviewed entries).

Sub-pathway: menaquinol from 1,4-dihydroxy-2-naphthoate
Step 2 of 2: demethylmenaquinone methyltransferase (EC 2.1.1.163). Genes: menG (SMF913_29232, A0A291SUN8)
  a 2-demethylmenaquinol + S-adenosyl-L-methionine = a menaquinol + S-adenosyl-L-homocysteine + H(+) [RHEA:42640]

Not placed at a step:
Member: 2-succinyl-5-enolpyruvyl-6-hydroxy-3-cyclohexene-1-carboxylic-acid synthase (EC 2.2.1.9). Genes: menD (SMF913_26049, A0A2J7YRE2)
  isochorismate + 2-oxoglutarate + H(+) = 5-enolpyruvoyl-6-hydroxy-2-succinyl-cyclohex-3-ene-1-carboxylate + CO2 [RHEA:25593]
Member: futalosine hydrolase (EC 3.2.2.26). Genes: mqnB (SMF913_14182, A0A2J7ZD16)
  futalosine + H2O = dehypoxanthine futalosine + hypoxanthine [RHEA:25904]
Member: aminodeoxyfutalosine synthase (EC 2.5.1.120). Genes: mqnE (SMF913_29260, A0A291SUN9)
  3-[(1-carboxyvinyl)-oxy]benzoate + S-adenosyl-L-methionine + H2O = 6-amino-6-deoxyfutalosine + hydrogencarbonate + L-methionine + H(+) [RHEA:33075]
Member: cyclic dehypoxanthinyl futalosine synthase (EC 1.21.98.1). Genes: mqnC (SMF913_29234, A0A2J7Z0V0)
  dehypoxanthine futalosine + S-adenosyl-L-methionine = cyclic dehypoxanthinylfutalosinate + 5'-deoxyadenosine + L-methionine + H(+) [RHEA:33083]
Member: 5,8-dihydroxy-2-naphthoate synthase (EC 4.1.99.29). Genes: mqnD (SMF913_14183, A0A2J7ZD22)
  cyclic dehypoxanthinylfutalosinate = 1,4-dihydroxy-6-naphthoate + dihydroxyacetone [RHEA:33087]
Member: chorismate dehydratase (EC 4.2.1.151). Genes: mqnA (SMF913_29236, A0A291SUP0)
  chorismate = 3-[(1-carboxyvinyl)-oxy]benzoate + H2O [RHEA:40051]
Other members. Genes: SMF913_26046 (A0A2J7YRE4), SMF913_12290 (A0A2J7Z7L7)
